A KEGG organism pathway
Organism: Lactococcus allomyrinae (Prokaryotes > Bacteria > Bacilli > Lactococcus)
Genes are placed on KEGG's reference pathway by orthology. The organism may not use every step.

## Reactions
* 3-Oxohexanoyl-CoA <=> Butanoyl-CoA + Acetyl-CoA. Acetyl-CoA + Butanoyl-CoA <=> CoA + 3-Oxohexanoyl-CoA (R01177, EC 2.3.1.9). Catalysed by acetyl-CoA C-acetyltransferase: D7I46_05710.
* Acetoacetyl-CoA <=> Acetyl-CoA. 2 Acetyl-CoA <=> CoA + Acetoacetyl-CoA (R00238, EC 2.3.1.9). Catalysed by acetyl-CoA C-acetyltransferase: D7I46_05710.
* Primary alcohol <=> Aldehyde. Primary alcohol + NAD+ <=> Aldehyde + NADH + H+ (R00623, EC 1.1.1.1). Catalysed by acetaldehyde dehydrogenase / alcohol dehydrogenase: D7I46_09095.

This pathway is Fatty acid degradation - Lactococcus allomyrinae.
KEGG pathway lact00071
Class: Metabolism > Lipid metabolism
